# Inositol phosphate metabolism - Melissococcus plutonius ATCC 35311
KEGG pathway mps00562
Organism: Melissococcus plutonius ATCC 35311 (Prokaryotes > Bacteria > Bacilli > Melissococcus)
Genes are placed on KEGG's reference pathway by orthology. The organism may not use every step.
Class: Metabolism > Carbohydrate metabolism

Reactions
1D-myo-Inositol 3-phosphate => myo-Inositol. 1D-myo-Inositol 3-phosphate + H2O <=> myo-Inositol + Orthophosphate (R01187, EC 3.1.3.25). Catalysed by myo-inositol-1(or 4)-monophosphatase: MPTP_1262.
Inositol 1-phosphate => myo-Inositol. Inositol 1-phosphate + H2O <=> myo-Inositol + Orthophosphate (R01185, EC 3.1.3.25). Catalysed by myo-inositol-1(or 4)-monophosphatase: MPTP_1262.
Glycerone phosphate => D-Glyceraldehyde 3-phosphate. D-Glyceraldehyde 3-phosphate <=> Glycerone phosphate (R01015, EC 5.3.1.1). Catalysed by triosephosphate isomerase (TIM): MPTP_0880.
myo-Inositol 4-phosphate => myo-Inositol. myo-Inositol 4-phosphate + H2O <=> myo-Inositol + Orthophosphate (R01186, EC 3.1.3.25). Catalysed by myo-inositol-1(or 4)-monophosphatase: MPTP_1262.
